A KEGG organism pathway
Organism: Pseudomonas tohonis (Prokaryotes > Bacteria > other Gammaproteobacteria > Pseudomonas)
Derived from the reference map by orthology, which does not show that the pathway is active here.

Reaction sequence 1 (genes listed for only part of it):
(1) Palmitoyl-CoA => trans-Hexadec-2-enoyl-CoA. Palmitoyl-CoA + FAD <=> trans-Hexadec-2-enoyl-CoA + FADH2 (R01279, EC 1.3.8.7, 1.3.8.8, 1.3.99.-). Catalysed by acyl-CoA dehydrogenase: TUM18999_36590, TUM18999_38310, TUM18999_55420; long-chain-acyl-CoA dehydrogenase: TUM18999_41650, TUM18999_13170; acyl-CoA dehydrogenase: TUM18999_36680.
(2) trans-Hexadec-2-enoyl-CoA <=> (S)-3-Hydroxyhexadecanoyl-CoA. (S)-3-Hydroxyhexadecanoyl-CoA <=> trans-Hexadec-2-enoyl-CoA + H2O (R04738, EC 4.2.1.17). Catalysed by enoyl-CoA hydratase: paaF (TUM18999_32760), TUM18999_48240; 3-hydroxyacyl-CoA dehydrogenase / enoyl-CoA hydratase / 3-hydroxybutyryl-CoA epimerase: TUM18999_23600; 3-hydroxyacyl-CoA dehydrogenase / enoyl-CoA hydratase / 3-hydroxybutyryl-CoA epimerase / enoyl-CoA isomerase: fadB (TUM18999_18020).
(3) (S)-3-Hydroxyhexadecanoyl-CoA <=> 3-Oxopalmitoyl-CoA. (S)-3-Hydroxyhexadecanoyl-CoA + NAD+ <=> 3-Oxopalmitoyl-CoA + NADH + H+ (R04737, EC 1.1.1.35). Catalysed by 3-hydroxyacyl-CoA dehydrogenase / enoyl-CoA hydratase / 3-hydroxybutyryl-CoA epimerase: TUM18999_23600; 3-hydroxyacyl-CoA dehydrogenase / enoyl-CoA hydratase / 3-hydroxybutyryl-CoA epimerase / enoyl-CoA isomerase: fadB.
(4) 3-Oxopalmitoyl-CoA <=> Tetradecanoyl-CoA + Acetyl-CoA. Tetradecanoyl-CoA + Acetyl-CoA <=> CoA + 3-Oxopalmitoyl-CoA (R03991, EC 2.3.1.16). Catalysed by acetyl-CoA acyltransferase: fadA (TUM18999_18030), TUM18999_38270, TUM18999_42930.
(5) Tetradecanoyl-CoA => trans-Tetradec-2-enoyl-CoA. Tetradecanoyl-CoA + FAD <=> trans-Tetradec-2-enoyl-CoA + FADH2 (R03990, EC 1.3.8.7, 1.3.8.8, 1.3.99.-). Catalysed by acyl-CoA dehydrogenase: TUM18999_36590, TUM18999_38310, TUM18999_55420; long-chain-acyl-CoA dehydrogenase: TUM18999_41650, TUM18999_13170; acyl-CoA dehydrogenase: TUM18999_36680.
(6) trans-Tetradec-2-enoyl-CoA <=> (S)-3-Hydroxytetradecanoyl-CoA. (S)-3-Hydroxytetradecanoyl-CoA <=> trans-Tetradec-2-enoyl-CoA + H2O (R04740, EC 4.2.1.17). Catalysed by enoyl-CoA hydratase: paaF, TUM18999_48240; 3-hydroxyacyl-CoA dehydrogenase / enoyl-CoA hydratase / 3-hydroxybutyryl-CoA epimerase: TUM18999_23600; 3-hydroxyacyl-CoA dehydrogenase / enoyl-CoA hydratase / 3-hydroxybutyryl-CoA epimerase / enoyl-CoA isomerase: fadB.
(7) (S)-3-Hydroxytetradecanoyl-CoA <=> 3-Oxotetradecanoyl-CoA. (S)-3-Hydroxytetradecanoyl-CoA + NAD+ <=> 3-Oxotetradecanoyl-CoA + NADH (R04739, EC 1.1.1.35). Catalysed by 3-hydroxyacyl-CoA dehydrogenase / enoyl-CoA hydratase / 3-hydroxybutyryl-CoA epimerase: TUM18999_23600; 3-hydroxyacyl-CoA dehydrogenase / enoyl-CoA hydratase / 3-hydroxybutyryl-CoA epimerase / enoyl-CoA isomerase: fadB.
(8) 3-Oxotetradecanoyl-CoA <=> Lauroyl-CoA + Acetyl-CoA. Lauroyl-CoA + Acetyl-CoA <=> CoA + 3-Oxotetradecanoyl-CoA (R03858, EC 2.3.1.16). Catalysed by acetyl-CoA acyltransferase: fadA, TUM18999_38270, TUM18999_42930.
(9) Lauroyl-CoA => 2-trans-Dodecenoyl-CoA. Lauroyl-CoA + FAD <=> 2-trans-Dodecenoyl-CoA + FADH2 (R03857, EC 1.3.8.7, 1.3.8.8, 1.3.99.-). Catalysed by acyl-CoA dehydrogenase: TUM18999_36590, TUM18999_38310, TUM18999_55420; long-chain-acyl-CoA dehydrogenase: TUM18999_41650, TUM18999_13170; acyl-CoA dehydrogenase: TUM18999_36680.
(10) 2-trans-Dodecenoyl-CoA <=> (S)-3-Hydroxydodecanoyl-CoA. (S)-3-Hydroxydodecanoyl-CoA <=> 2-trans-Dodecenoyl-CoA + H2O (R04170, EC 4.2.1.17). Catalysed by enoyl-CoA hydratase: paaF, TUM18999_48240; 3-hydroxyacyl-CoA dehydrogenase / enoyl-CoA hydratase / 3-hydroxybutyryl-CoA epimerase: TUM18999_23600; 3-hydroxyacyl-CoA dehydrogenase / enoyl-CoA hydratase / 3-hydroxybutyryl-CoA epimerase / enoyl-CoA isomerase: fadB.
(11) (S)-3-Hydroxydodecanoyl-CoA <=> 3-Oxododecanoyl-CoA. (S)-3-Hydroxydodecanoyl-CoA + NAD+ <=> 3-Oxododecanoyl-CoA + NADH + H+ (R04741, EC 1.1.1.35). Catalysed by 3-hydroxyacyl-CoA dehydrogenase / enoyl-CoA hydratase / 3-hydroxybutyryl-CoA epimerase: TUM18999_23600; 3-hydroxyacyl-CoA dehydrogenase / enoyl-CoA hydratase / 3-hydroxybutyryl-CoA epimerase / enoyl-CoA isomerase: fadB.
(12) 3-Oxododecanoyl-CoA <=> Decanoyl-CoA + Acetyl-CoA. Decanoyl-CoA + Acetyl-CoA <=> CoA + 3-Oxododecanoyl-CoA (R04742, EC 2.3.1.16). Catalysed by acetyl-CoA acyltransferase: fadA, TUM18999_38270, TUM18999_42930.
(13) Decanoyl-CoA => trans-Dec-2-enoyl-CoA. Decanoyl-CoA + FAD <=> trans-Dec-2-enoyl-CoA + FADH2 (R04754, EC 1.3.8.7, 1.3.8.8, 1.3.99.-). Catalysed by acyl-CoA dehydrogenase: TUM18999_36590, TUM18999_38310, TUM18999_55420; long-chain-acyl-CoA dehydrogenase: TUM18999_41650, TUM18999_13170; acyl-CoA dehydrogenase: TUM18999_36680.
(14) trans-Dec-2-enoyl-CoA <=> (S)-Hydroxydecanoyl-CoA. (S)-Hydroxydecanoyl-CoA <=> trans-Dec-2-enoyl-CoA + H2O (R04744, EC 4.2.1.17). Catalysed by enoyl-CoA hydratase: paaF, TUM18999_48240; 3-hydroxyacyl-CoA dehydrogenase / enoyl-CoA hydratase / 3-hydroxybutyryl-CoA epimerase: TUM18999_23600; 3-hydroxyacyl-CoA dehydrogenase / enoyl-CoA hydratase / 3-hydroxybutyryl-CoA epimerase / enoyl-CoA isomerase: fadB.
(15) (S)-Hydroxydecanoyl-CoA <=> 3-Oxodecanoyl-CoA. Reaction R04743. No gene is listed for this step.
(16) 3-Oxodecanoyl-CoA <=> Octanoyl-CoA + Acetyl-CoA. Octanoyl-CoA + Acetyl-CoA <=> CoA + 3-Oxodecanoyl-CoA (R03778, EC 2.3.1.16). Catalysed by acetyl-CoA acyltransferase: fadA, TUM18999_38270, TUM18999_42930.
(17) Octanoyl-CoA => trans-Oct-2-enoyl-CoA. Octanoyl-CoA + FAD <=> trans-Oct-2-enoyl-CoA + FADH2 (R03777, EC 1.3.8.7, 1.3.8.8, 1.3.99.-). Catalysed by acyl-CoA dehydrogenase: TUM18999_36590, TUM18999_38310, TUM18999_55420; long-chain-acyl-CoA dehydrogenase: TUM18999_41650, TUM18999_13170; acyl-CoA dehydrogenase: TUM18999_36680.
(18) trans-Oct-2-enoyl-CoA <=> (S)-3-Hydroxyoctanoyl-CoA. (S)-3-Hydroxyoctanoyl-CoA <=> trans-Oct-2-enoyl-CoA + H2O (R04746, EC 4.2.1.17). Catalysed by enoyl-CoA hydratase: paaF, TUM18999_48240; 3-hydroxyacyl-CoA dehydrogenase / enoyl-CoA hydratase / 3-hydroxybutyryl-CoA epimerase: TUM18999_23600; 3-hydroxyacyl-CoA dehydrogenase / enoyl-CoA hydratase / 3-hydroxybutyryl-CoA epimerase / enoyl-CoA isomerase: fadB.
(19) (S)-3-Hydroxyoctanoyl-CoA <=> 3-Oxooctanoyl-CoA. (S)-3-Hydroxyoctanoyl-CoA + NAD+ <=> 3-Oxooctanoyl-CoA + NADH + H+ (R04745, EC 1.1.1.35). Catalysed by 3-hydroxyacyl-CoA dehydrogenase / enoyl-CoA hydratase / 3-hydroxybutyryl-CoA epimerase: TUM18999_23600; 3-hydroxyacyl-CoA dehydrogenase / enoyl-CoA hydratase / 3-hydroxybutyryl-CoA epimerase / enoyl-CoA isomerase: fadB.
(20) 3-Oxooctanoyl-CoA <=> Hexanoyl-CoA + Acetyl-CoA. Hexanoyl-CoA + Acetyl-CoA <=> CoA + 3-Oxooctanoyl-CoA (R04747, EC 2.3.1.16). Catalysed by acetyl-CoA acyltransferase: fadA, TUM18999_38270, TUM18999_42930.
(21) Hexanoyl-CoA => trans-Hex-2-enoyl-CoA. Hexanoyl-CoA + FAD <=> trans-Hex-2-enoyl-CoA + FADH2 (R04751, EC 1.3.8.1, 1.3.8.7, 1.3.8.8, 1.3.99.-). Catalysed by butyryl-CoA dehydrogenase: TUM18999_29260; acyl-CoA dehydrogenase: TUM18999_36590, TUM18999_38310, TUM18999_55420; long-chain-acyl-CoA dehydrogenase: TUM18999_41650, TUM18999_13170; acyl-CoA dehydrogenase: TUM18999_36680.
(22) trans-Hex-2-enoyl-CoA <=> (S)-Hydroxyhexanoyl-CoA. (S)-Hydroxyhexanoyl-CoA <=> trans-Hex-2-enoyl-CoA + H2O (R04749, EC 4.2.1.17). Catalysed by enoyl-CoA hydratase: paaF, TUM18999_48240; 3-hydroxyacyl-CoA dehydrogenase / enoyl-CoA hydratase / 3-hydroxybutyryl-CoA epimerase: TUM18999_23600; 3-hydroxyacyl-CoA dehydrogenase / enoyl-CoA hydratase / 3-hydroxybutyryl-CoA epimerase / enoyl-CoA isomerase: fadB.
(23) (S)-Hydroxyhexanoyl-CoA <=> 3-Oxohexanoyl-CoA. (S)-Hydroxyhexanoyl-CoA + NAD+ <=> 3-Oxohexanoyl-CoA + NADH + H+ (R04748, EC 1.1.1.35). Catalysed by 3-hydroxyacyl-CoA dehydrogenase / enoyl-CoA hydratase / 3-hydroxybutyryl-CoA epimerase: TUM18999_23600; 3-hydroxyacyl-CoA dehydrogenase / enoyl-CoA hydratase / 3-hydroxybutyryl-CoA epimerase / enoyl-CoA isomerase: fadB.
(24) 3-Oxohexanoyl-CoA <=> Butanoyl-CoA + Acetyl-CoA. Acetyl-CoA + Butanoyl-CoA <=> CoA + 3-Oxohexanoyl-CoA (R01177, EC 2.3.1.16, 2.3.1.9). Catalysed by acetyl-CoA C-acetyltransferase: TUM18999_23590, atoB_1 (TUM18999_24090), TUM18999_29250, TUM18999_35070, TUM18999_51060, atoB_2 (TUM18999_52600), TUM18999_53760; acetyl-CoA acyltransferase: fadA, TUM18999_38270, TUM18999_42930.
(25) Butanoyl-CoA => Crotonoyl-CoA. Butanoyl-CoA + FAD <=> FADH2 + Crotonoyl-CoA (R01175, EC 1.3.8.1, 1.3.8.7, 1.3.99.-). Catalysed by butyryl-CoA dehydrogenase: TUM18999_29260; acyl-CoA dehydrogenase: TUM18999_36590, TUM18999_38310, TUM18999_55420; acyl-CoA dehydrogenase: TUM18999_36680.
(26) Crotonoyl-CoA <=> (S)-3-Hydroxybutanoyl-CoA. (S)-3-Hydroxybutanoyl-CoA <=> Crotonoyl-CoA + H2O (R03026, EC 4.2.1.17). Catalysed by enoyl-CoA hydratase: paaF, TUM18999_48240; 3-hydroxyacyl-CoA dehydrogenase / enoyl-CoA hydratase / 3-hydroxybutyryl-CoA epimerase: TUM18999_23600; 3-hydroxyacyl-CoA dehydrogenase / enoyl-CoA hydratase / 3-hydroxybutyryl-CoA epimerase / enoyl-CoA isomerase: fadB.
(27) (S)-3-Hydroxybutanoyl-CoA <=> Acetoacetyl-CoA. (S)-3-Hydroxybutanoyl-CoA + NAD+ <=> Acetoacetyl-CoA + NADH + H+ (R01975, EC 1.1.1.35). Catalysed by 3-hydroxyacyl-CoA dehydrogenase / enoyl-CoA hydratase / 3-hydroxybutyryl-CoA epimerase: TUM18999_23600; 3-hydroxyacyl-CoA dehydrogenase / enoyl-CoA hydratase / 3-hydroxybutyryl-CoA epimerase / enoyl-CoA isomerase: fadB.
(28) Acetoacetyl-CoA <=> Acetyl-CoA. 2 Acetyl-CoA <=> CoA + Acetoacetyl-CoA (R00238, EC 2.3.1.16, 2.3.1.9). Catalysed by acetyl-CoA C-acetyltransferase: TUM18999_23590, atoB_1, TUM18999_29250, TUM18999_35070, TUM18999_51060, atoB_2, TUM18999_53760; acetyl-CoA acyltransferase: fadA, TUM18999_38270, TUM18999_42930.

Further reactions:
  Hexadecanoic acid <=> Palmitoyl-CoA. ATP + Hexadecanoic acid + CoA <=> AMP + Palmitoyl-CoA + Diphosphate (R01280, EC 6.2.1.3). Catalysed by long-chain-fatty-acid---CoA ligase: fadD2 (TUM18999_15270), fadD1 (TUM18999_15280), TUM18999_22870, fadD (TUM18999_27870), TUM18999_47210, TUM18999_41630.
  (S)-3-Hydroxybutanoyl-CoA <=> (R)-3-Hydroxybutanoyl-CoA (R03276, EC 5.1.2.3). Catalysed by 3-hydroxyacyl-CoA dehydrogenase / enoyl-CoA hydratase / 3-hydroxybutyryl-CoA epimerase: TUM18999_23600; 3-hydroxyacyl-CoA dehydrogenase / enoyl-CoA hydratase / 3-hydroxybutyryl-CoA epimerase / enoyl-CoA isomerase: fadB.
  Glutaryl-CoA => Crotonoyl-CoA. Glutaryl-CoA + FAD <=> FADH2 + Crotonoyl-CoA + CO2 (R02487, EC 1.3.8.6). Catalysed by glutaryl-CoA dehydrogenase: TUM18999_60170.
  cis,cis-3,6-Dodecadienoyl-CoA <=> trans,cis-Lauro-2,6-dienoyl-CoA (R04756, EC 5.3.3.8). Catalysed by 3-hydroxyacyl-CoA dehydrogenase / enoyl-CoA hydratase / 3-hydroxybutyryl-CoA epimerase / enoyl-CoA isomerase: fadB.
  Primary alcohol <=> Aldehyde. Primary alcohol + NAD+ <=> Aldehyde + NADH + H+ (R00623, EC 1.1.1.1). Catalysed by S-(hydroxymethyl)glutathione dehydrogenase / alcohol dehydrogenase: adhC (TUM18999_46030); alcohol dehydrogenase, propanol-preferring: adhA (TUM18999_60530).
  Fatty acid => omega-Hydroxy fatty acid. Fatty acid + Oxygen + 2 Reduced rubredoxin + 2 H+ <=> omega-Hydroxy fatty acid + 2 Oxidized rubredoxin + H2O (R01347, EC 1.14.15.3). Catalysed by alkane 1-monooxygenase: alkB2 (TUM18999_38450).
  Oxidized rubredoxin => Reduced rubredoxin. 2 Reduced rubredoxin + NAD+ + H+ <=> 2 Oxidized rubredoxin + NADH (R02000, EC 1.18.1.1). Catalysed by rubredoxin---NAD+ reductase: alkT (TUM18999_01360).
  Reduced rubredoxin + Alkane => Primary alcohol + Oxidized rubredoxin. Alkane + 2 Reduced rubredoxin + Oxygen + 2 H+ <=> 2 Oxidized rubredoxin + Primary alcohol + H2O (R02281, EC 1.14.15.3). Catalysed by alkane 1-monooxygenase: alkB2.

Name of this pathway: Fatty acid degradation - Pseudomonas tohonis
KEGG pathway ptw00071
Class: Metabolism > Lipid metabolism

Modules complete in this genome:
  beta-Oxidation, acyl-CoA synthesis (M00086)
  beta-Oxidation (M00087)
